Organism: Saccharopolyspora shandongensis. Proteins placed by automatic annotation (unreviewed entries).

Sub-pathway: IMP from hypoxanthine
Step 1 of 1: hypoxanthine phosphoribosyltransferase (EC 2.4.2.8). Genes: SAMN05216215_102075 (A0A1H3HCM3)
  IMP + diphosphate = hypoxanthine + 5-phospho-alpha-D-ribose 1-diphosphate [RHEA:17973]
  GMP + diphosphate = guanine + 5-phospho-alpha-D-ribose 1-diphosphate [RHEA:25424]

Pathway: IMP biosynthesis via salvage pathway (purine metabolism) in Saccharopolyspora shandongensis.
